Organism: Neophocaena asiaeorientalis asiaeorientalis. Proteins placed by automatic annotation (unreviewed entries).

Sub-pathway: protein N(6)-(lipoyl)lysine from octanoyl-[acyl-carrier-protein]
Step 1 of 2: lipoyl(octanoyl) transferase (EC 2.3.1.181). Genes: LIPT2 (A0A341CTS1)
  octanoyl-[ACP] + L-lysyl-[protein] = N(6)-octanoyl-L-lysyl-[protein] + holo-[ACP] + H(+) [RHEA:17665]
Step 2 of 2: lipoyl synthase (EC 2.8.1.8). Genes: LIAS (A0A341AD00)
  [[Fe-S] cluster scaffold protein carrying a second [4Fe-4S](2+) cluster] + N(6)-octanoyl-L-lysyl-[protein] + 2 oxidized [2Fe-2S]-[ferredoxin] + 2 S-adenosyl-L-methionine + 4 H(+) = [[Fe-S] cluster scaffold protein] + N(6)-[(R)-dihydrolipoyl]-L-lysyl-[protein] + 4 Fe(3+) + 2 hydrogen sulfide + 2 5'-deoxyadenosine + 2 L-methionine + 2 reduced [2Fe-2S]-[ferredoxin] [RHEA:16585]

Pathway: protein lipoylation via endogenous pathway (protein modification) in Neophocaena asiaeorientalis asiaeorientalis.
